# ABC transporters - Companilactobacillus futsaii
KEGG pathway lft02010
Organism: Companilactobacillus futsaii (Prokaryotes > Bacteria > Bacilli > Companilactobacillus)
Projected from a reference pathway through KEGG orthologs, so not all of it need apply to this organism.
Class: Environmental Information Processing > Membrane transport

The ATP-binding cassette (ABC) transporters form one of the largest known protein families, and are widespread in bacteria, archaea, and eukaryotes. They couple ATP hydrolysis to active transport of a wide variety of substrates such as ions, sugars, lipids, sterols, peptides, proteins, and drugs. The structure of a prokaryotic ABC transporter usually consists of three components; typically two integral membrane proteins each having six transmembrane segments, two peripheral proteins that bind and hydrolyze ATP, and a periplasmic (or lipoprotein) substrate-binding protein. Many of the genes for the three components form operons as in fact observed in many bacterial and archaeal genomes. On the other hand, in a typical eukaryotic ABC transporter, the membrane spanning protein and the ATP-binding protein are fused, forming a multi-domain protein with the membrane-spanning domain (MSD) and the nucleotide-binding domain (NBD).

[Interactions and regulation (reference wiring, genes placed by orthology)]
* Orthophosphate is linked to the complex of pstB/FG051_03680 [pstB] + pstA + pstC + pstS (relation type not given).
* Orthophosphoric monoester is linked to the complex of phnC + FG051_09805 [phnE]/FG051_09810 [phnE] + FG051_09820 [phnD] (relation type not given).
* Alkanesulfonate is linked to the complex of FG051_01230 [ssuB] + FG051_01235 [ssuC] + FG051_01210 [ssuA] (relation type not given).
* L-Aspartate/L-Glutamate/L-Glutamine is linked to the complex of FG051_00420 [peb1A] + FG051_00425 [peb1B]/FG051_00430 [peb1B] + FG051_00415 [peb1C] (relation type not given).
* Hemine is linked to the complex of FG051_10855 [hrtA] + FG051_10850 [hrtB] (relation type not given).
* L-Cystine is linked to the complex of FG051_03130 [tcyC] + FG051_03135 [tcyB] + FG051_03140 [tcyA] (relation type not given).
* Bacitracin is linked to the complex of FG051_03460 [bceA] + FG051_03465 [bceB] (relation type not given).
* Maltose/Maltodextrin is linked to ugpC (relation type not given).
* Betaine/Choline/L-Proline is linked to the complex of FG051_10670 [proV] + FG051_10665 [proW] + FG051_10660 [proX] (relation type not given).
* Betaine/Choline/L-Proline is linked to the complex of FG051_08150 [opuA]/FG051_13065 [opuA] + FG051_13070 [opuBD]/FG051_13080 [opuBD] + FG051_08145 [opuC]/FG051_13075 [opuC] (relation type not given).
* Galactose oligosaccharide/Cyclomaltodextrin/Maltodextrin is linked to ugpC (relation type not given).
* Melibiose/Raffinose/Isomaltotriose is linked to ugpC (relation type not given).
* Mannitol/D-Sorbitol is linked to ugpC (relation type not given).
* D-Methionine is linked to the complex of FG051_08655 [metN] + FG051_08650 [metI] + FG051_04940 [metQ] group (FG051_04940 [metQ], FG051_08640 [metQ], FG051_08645 [metQ], FG051_08665 [metQ]) (relation type not given).
* Sucrose/Maltose/alpha,alpha-Trehalose is linked to ugpC (relation type not given).
* Oligopeptide is linked to the complex of FG051_00280 [oppF] + FG051_00285 [oppD] + FG051_00290 [oppC] + FG051_00295 [oppB] + FG051_00300 [oppA] (relation type not given).
* Cellobiose is linked to ugpC (relation type not given).
* alpha-1,5-L-Arabinobiose/alpha-1,5-L-Arabinotriose/alpha-1,5-L-Arabinotetraose is linked to ugpC (relation type not given).
* Chitobiose is linked to ugpC (relation type not given).
* Manganese is linked to the complex of FG051_00935 [mntA] + FG051_00940 [mntB] + FG051_00945 [mntC] (relation type not given).
* D-Glucose/D-Mannose is linked to ugpC (relation type not given).
* Biotin is linked to the complex of FG051_08445 [ecfT]/FG051_10010 [ecfT] + FG051_10020 [ecfA1] + FG051_10015 [ecfA2] (relation type not given).
* sn-Glycerol 3-phosphate is linked to the complex of FG051_01550 [ugpC] + FG051_01560 [ugpE] + FG051_01555 [ugpA] + FG051_01565 [ugpB] (relation type not given).

[Genes]
* FG051_01210: aliphatic sulfonate ABC transporter substrate-binding protein [K15553]
* FG051_01235: ABC transporter permease subunit [K15554]
* FG051_01230: ABC transporter ATP-binding protein [K15555; EC 7.6.2.14]
* FG051_10660: glycine/betaine ABC transporter [K02002]
* FG051_10665: proline/glycine betaine ABC transporter permease [K02001]
* FG051_10670: glycine betaine/L-proline ABC transporter ATP-binding protein [K02000; EC 7.6.2.9]
* FG051_08145: ABC transporter permease/substrate-binding protein [K05845]
* FG051_13075: osmoprotectant ABC transporter substrate-binding protein [K05845]
* FG051_13070: ABC transporter permease [K05846]
* FG051_13080: ABC transporter permease [K05846]
* FG051_08150: ABC transporter ATP-binding protein [K05847; EC 7.6.2.9]
* FG051_13065: ABC transporter ATP-binding protein [K05847; EC 7.6.2.9]
* ugpC (FG051_05655): sn-glycerol-3-phosphate ABC transporter ATP-binding protein UgpC [K10112; EC 7.5.2.-]
* rbsD (FG051_02720): D-ribose pyranase [K06726; EC 5.4.99.62]
* FG051_01565: ABC transporter substrate-binding protein [K05813]
* FG051_01555: sugar ABC transporter permease [K05814]
* FG051_01560: carbohydrate ABC transporter permease [K05815]
* FG051_01550: ABC transporter ATP-binding protein [K05816; EC 7.6.2.10]
* pstS (FG051_03660): phosphate ABC transporter substrate-binding protein PstS family protein [K02040]
* pstS (FG051_09750): phosphate ABC transporter substrate-binding protein PstS family protein [K02040]
* pstC (FG051_03665): phosphate ABC transporter permease subunit PstC [K02037]
* pstC (FG051_09755): phosphate ABC transporter permease subunit PstC [K02037]
* pstA (FG051_03670): phosphate ABC transporter permease PstA [K02038]
* pstA (FG051_09760): phosphate ABC transporter permease PstA [K02038]
* pstB (FG051_03675): phosphate ABC transporter ATP-binding protein [K02036; EC 7.3.2.1]
* FG051_03680: phosphate ABC transporter ATP-binding protein [K02036; EC 7.3.2.1]
* pstB (FG051_09765): phosphate ABC transporter ATP-binding protein [K02036; EC 7.3.2.1]
* FG051_09820: phosphate/phosphite/phosphonate ABC transporter substrate-binding protein [K02044]
* FG051_09805: ABC transporter permease subunit [K02042]
* FG051_09810: phosphate/phosphonate ABC transporter permease [K02042]
* phnC (FG051_09815): phosphonate ABC transporter ATP-binding protein [K02041; EC 7.3.2.2]
* FG051_00420: glutamate ABC transporter substrate-binding protein [K10039]
* FG051_00425: amino acid ABC transporter permease [K10040]
* FG051_00430: amino acid ABC transporter permease [K10040]
* FG051_00415: amino acid ABC transporter ATP-binding protein [K10041; EC 7.4.2.1]
* FG051_03140: transporter substrate-binding domain-containing protein [K02424]
* FG051_03135: amino acid ABC transporter permease [K10009]
* FG051_03130: amino acid ABC transporter ATP-binding protein [K10010; EC 7.4.2.1]
* FG051_04940: metal ABC transporter substrate-binding protein [K02073]
* FG051_08640: MetQ/NlpA family ABC transporter substrate-binding protein [K02073]
* FG051_08645: MetQ/NlpA family ABC transporter substrate-binding protein [K02073]
* FG051_08665: MetQ/NlpA family ABC transporter substrate-binding protein [K02073]
* FG051_08650: ABC transporter permease [K02072]
* FG051_08655: ATP-binding cassette domain-containing protein [K02071]
* FG051_00300: peptide ABC transporter substrate-binding protein [K15580]
* FG051_00295: ABC transporter permease [K15581]
* FG051_00290: ABC transporter permease [K15582]
* FG051_00285: ABC transporter ATP-binding protein [K15583]
* FG051_00280: ABC transporter ATP-binding protein [K10823]
* FG051_00945: metal ABC transporter substrate-binding protein [K19975]
* FG051_00940: metal ABC transporter permease [K19976]
* FG051_00935: metal ABC transporter ATP-binding protein [K19973; EC 7.2.2.5]
* FG051_08445: hypothetical protein [K16785]
* FG051_10010: energy-coupling factor transporter transmembrane protein EcfT [K16785]
* FG051_10020: energy-coupling factor ABC transporter ATP-binding protein [K16786; EC 7.-.-.-]
* FG051_10015: energy-coupling factor transporter ATPase [K16787; EC 7.-.-.-]
* FG051_10850: ABC transporter permease [K09813]
* FG051_10855: ABC transporter ATP-binding protein [K09814; EC 7.6.2.-]
* FG051_03465: hypothetical protein [K11632]
* FG051_03460: ABC transporter ATP-binding protein [K11631]
* FG051_08215: ATP-binding cassette domain-containing protein [K18889]
* FG051_08210: ABC transporter ATP-binding protein [K18890]
* FG051_06585: ABC transporter ATP-binding protein [K18891]
* FG051_07785: ABC transporter ATP-binding protein [K18887]
* FG051_07780: ABC transporter ATP-binding protein [K18888]
* FG051_11410: peptide cleavage/export ABC transporter [K20344]
* cydC (FG051_12535): thiol reductant ABC exporter subunit CydC [K16012]
* cydD (FG051_12530): thiol reductant ABC exporter subunit CydD [K16013]
* FG051_02150: ABC-F family ATP-binding cassette domain-containing protein [K18231]
* FG051_10350: ABC-F family ATP-binding cassette domain-containing protein [K19350]
